Hexose metabolism in Affinirhizobium rhizoryzae

Class: Carbohydrate metabolism. Proteins placed by automatic annotation (unreviewed entries).

Member: aldose 1-epimerase (EC 5.1.3.3). Genes: GGQ72_003339 (A0A7W6LIH7)
  alpha-D-glucose = beta-D-glucose [RHEA:10264]
